Organism: Vitis vinifera
Source: GrapeCyc enzyme list, placed on PMN pathways by enzyme name (computationally predicted pathway/genome database)

Steps:
1. D-glucopyranose 6-phosphate <=> α-D-glucopyranose 1-phosphate (EC 5.4.2.2)
   enzyme: phosphoglucomutase, encoded by Vitvi13g00613, Vitvi14g03004, Vitvi16g00891, Vitvi01g00442, Vitvi01g00455
2. α-D-glucopyranose 1-phosphate + UTP + H+ <=> UDP-α-D-glucose + diphosphate (EC 2.7.7.64, 2.7.7.9)
   no enzyme is linked to this step in the database

Genes (5): Vitvi13g00613, Vitvi14g03004, Vitvi16g00891, Vitvi01g00442, Vitvi01g00455

Pathway name: UDP-α-D-glucose biosynthesis I

Identifier: PWY-7343
Synonyms: UDP-D-glucose biosynthesis
Pathway class: UDP-sugar Biosynthesis
Part of: sucrose biosynthesis I (from photosynthesis)
Evidence in the reference record: experimental

Summary (from the reference record of this pathway):
D-glucose is an extremely abundant monosaccharide that is used as an energy source in most organisms, from bacteria to humans. In humans D-glucose is the key source of energy, through aerobic respiration, but other organisms can also metabolize glucose by anaerobic respiration and fermentation. D-Glucose is also used as a precursor for the synthesis of several important substances, such as cellulose and chitin. Many organisms store glucose as an energy and carbon reserve in the form of polymers such as starch and glycogen. In addition, D-glucose is often added onto certain proteins and lipids through glycosylation, which is often critical for their functioning. The form of D-glucose used in biosynthesis is the activated sugar-nucleotide form, and usually the UDP-derived form UDP-α-D-glucose. This common activated form of glucose participates in a variety of enzymatic reactions in the cell, including the synthesis of many polysaccharaides (such as glycogen, starch, laminarin and cellulose), disaccharides (such as sucrose and α,α-trehalose) and a very large number of β-glucosides. It is also the starting molecule for the synthesis of many modified sugars that participate in the synthesis of surface polysaccharides such as the O-antigens of Gram-negative bacteria and the S-layer of Gram-positive bacteria (see superpathway of UDP-glucose-derived O-antigen building blocks biosynthesis). UDP-α-D-glucose can be converted by the enzyme EC 5.1.3.2, UDP-glucose 4-epimerase into UDP-α-D-galactose, which is a precursor for many polysaccharides on its own. It has been suggested that UDP-D-glucose can also act as an extracellular signaling molecule [PMID 12695547].
